A KEGG organism pathway
Organism: Legionella antarctica (Prokaryotes > Bacteria > other Gammaproteobacteria > Legionella)
The steps and any description are KEGG's general ones. This genome's genes are matched to them by orthology.
Only part of this genome's gene assignments is listed here.

Reaction sequence 1:
(1) Acetyl-CoA <=> Acetyl phosphate. Acetyl-CoA + Orthophosphate <=> CoA + Acetyl phosphate (R00230, EC 2.3.1.8). Catalysed by phosphate acetyltransferase: TUM19329_08810.
(2) Acetyl phosphate <=> Acetate. ATP + Acetate <=> ADP + Acetyl phosphate (R00315, EC 2.7.2.1). Catalysed by acetate kinase: ackA2 (TUM19329_08800).

Reaction sequence 2 (genes listed for only part of it):
(1) Acetyl-CoA => Pyruvate. Reaction R01196 or R10866.
(2) Pyruvate => Phosphoenolpyruvate. ATP + Pyruvate + H2O <=> AMP + Phosphoenolpyruvate + Orthophosphate (R00199, EC 2.7.9.2). Catalysed by pyruvate, water dikinase: TUM19329_13650.
(3) Phosphoenolpyruvate => Oxaloacetate. Reaction R00345.
  Alternative to steps 2-3: Pyruvate => Oxaloacetate. ATP + Pyruvate + HCO3- <=> ADP + Orthophosphate + Oxaloacetate (R00344, EC 6.4.1.1). Catalysed by pyruvate carboxylase subunit A: TUM19329_31280; pyruvate carboxylase subunit B: TUM19329_05070.
(4) Oxaloacetate => (S)-Malate. (S)-Malate + NAD+ <=> Oxaloacetate + NADH + H+ (R00342, EC 1.1.1.37). Catalysed by malate dehydrogenase: mdh (TUM19329_07550).
(5) (S)-Malate <=> Fumarate. (S)-Malate <=> Fumarate + H2O (R01082, EC 4.2.1.2). Catalysed by fumarate hydratase, class II: fum (TUM19329_34700).
(6) Fumarate <=> Succinate. Quinone + Succinate <=> Hydroquinone + Fumarate (R02164, EC 1.3.5.1). Catalysed by succinate dehydrogenase flavoprotein subunit: sdhA (TUM19329_31060); succinate dehydrogenase iron-sulfur subunit: sdhB (TUM19329_31050); succinate dehydrogenase cytochrome b subunit: sdhC (TUM19329_31080); succinate dehydrogenase membrane anchor subunit: sdhD (TUM19329_31070).
(7) Succinate => Succinyl-CoA. ATP + Succinate + CoA <=> ADP + Orthophosphate + Succinyl-CoA (R00405, EC 6.2.1.5). Catalysed by succinyl-CoA synthetase alpha subunit: sucD (TUM19329_31010); succinyl-CoA synthetase beta subunit: sucC (TUM19329_31020).
(8) Succinyl-CoA => 2-Oxoglutarate. Reaction R01197.
(9) 2-Oxoglutarate => Isocitrate. Isocitrate + NADP+ <=> 2-Oxoglutarate + CO2 + NADPH + H+ (R00267, EC 1.1.1.42). Catalysed by isocitrate dehydrogenase: icd (TUM19329_13840).
(10) Isocitrate => cis-Aconitate. Isocitrate <=> cis-Aconitate + H2O (R01900, EC 4.2.1.3). Catalysed by aconitate hydratase: acn (TUM19329_18000).
(11) cis-Aconitate => Citrate. Citrate <=> cis-Aconitate + H2O (R01325, EC 4.2.1.3). Catalysed by aconitate hydratase: acn.
(12) Citrate => (3S)-Citryl-CoA. Reaction R01322.
(13) (3S)-Citryl-CoA => Oxaloacetate + Acetyl-CoA. Reaction R00354.

Further reactions:
  Acetyl-CoA => Malonyl-CoA. ATP + Acetyl-CoA + HCO3- <=> ADP + Orthophosphate + Malonyl-CoA (R00742, EC 6.4.1.2). Catalysed by acetyl-CoA carboxylase, biotin carboxylase subunit: accC (TUM19329_05040); acetyl-CoA carboxylase carboxyl transferase subunit alpha: accA (TUM19329_13510); acetyl-CoA carboxylase carboxyl transferase subunit beta: accD (TUM19329_16390).
  Acetoacetyl-CoA => Acetyl-CoA. 2 Acetyl-CoA <=> CoA + Acetoacetyl-CoA (R00238, EC 2.3.1.9). Catalysed by acetyl-CoA C-acetyltransferase: TUM19329_18410, atoB (TUM19329_25240).
  10-Formyltetrahydrofolate => 5,10-Methenyltetrahydrofolate. 5,10-Methenyltetrahydrofolate + H2O <=> 10-Formyltetrahydrofolate + H+ (R01655, EC 3.5.4.9). Catalysed by methylenetetrahydrofolate dehydrogenase (NADP+) / methenyltetrahydrofolate cyclohydrolase: folD (TUM19329_16170).
  5,10-Methenyltetrahydrofolate => 5,10-Methylenetetrahydrofolate. 5,10-Methylenetetrahydrofolate + NADP+ <=> 5,10-Methenyltetrahydrofolate + NADPH (R01220, EC 1.5.1.5). Catalysed by methylenetetrahydrofolate dehydrogenase (NADP+) / methenyltetrahydrofolate cyclohydrolase: folD.
  Acetate => Acetyl-CoA. ATP + Acetate + CoA <=> AMP + Diphosphate + Acetyl-CoA (R00235, EC 6.2.1.1). Catalysed by acetyl-CoA synthetase: acsB (TUM19329_02410).

Name of this pathway: Carbon fixation pathways in prokaryotes - Legionella antarctica
KEGG pathway lant00720
Class: Metabolism > Energy metabolism

Carbon fixation is an important pathway for autotrophs living in various environments. Plants and cyanobacteria fix CO2 as organic compounds using solar energy mainly by the reductive pentose phosphate cycle (also called Calvin cycle, Calvin-Benson cycle, or Calvin-Benson-Bassham cycle). There are, at least, five additional carbon fixation pathways known to exist in autotrophic bacteria and archaea, which differ in reducing compounds, energy source, and oxygen sensitivity of enzymes. (i) The reductive citric acid cycle (Arnon-Buchanan cycle) is found in microaerophiles and anaerobes, such as green sulfur bacteria. In one complete turn of this cycle, four molecules of CO2 are fixed by the enzymes that are sensitive to oxygen, resulting in the production of one molecule of oxaloacetate, which is itself an intermediate of the cycle. (ii) The reductive acetyl-CoA pathway (Wood-Ljungdahl pathway) is found in strictly anaerobic bacteria and archaea (Proteobacteria, Planctomycetes, Spirochaetes, and Euryarchaeota), some of which are methane-forming. A bifunctional enzyme, carbon monoxide dehydrogenase/acetyl-CoA synthase, catalyzes the reactions from CO2 to CO and from CO2 to a methyl group, and then to generate acetyl-CoA. (iii) The 3-hydroxypropionate bicycle is found in some green non-sulphur bacteria of the family Chloroflexaceae. In one complete turn of this bicycle, three molecules of bicarbonate are converted into one molecule of pyruvate. In addition, this bicycle provides the secondary benefit of useful intermediates for biosynthesis: acetyl-CoA, glyoxylate, and succinyl-CoA. (iv) The hydroxypropionate-hydroxybutyrate cycle is found in aerobic Crenarchaeota, Acidianus, Metallosphaera, and Sulfolobales. Some of the intermediates and the carboxylation reactions are the same as in the 3-hydroxypropionate bicycle. One complete turn of this cycle generates two molecules of acetyl-CoA, one of which is reutilized in the the cycle and the other is removed for cell material biosynthesis. (v) The dicarboxylate-hydroxybutyrate cycle was named after its intermediates: succinate (a kind of dicarboxylate) and hydroxybutyrate. This cycle has been found only in Ignicoccus hospitals, a strictly anaerobic hyperthermophilic archaea. Recent genome study suggests that this cycle may exist in Desulfurococcales (to which Ignicoccus belongs) and Thermoproteales (a taxon close to the origin of archaea). The first half of the cycle, from acetyl-CoA to succinate-CoA, corresponds to the reductive citric acid cycle and the latter half of the cycle, from succinate-CoA to two molecules of acetyl-CoA, corresponds to the hydroxypropionate-hydroxybutyrate cycle.

Modules complete in this genome:
  Phosphate acetyltransferase-acetate kinase pathway, acetyl-CoA => acetate (M00579)
